EMBL GEMs Pseudoalteromonas spongiae UST010723 006: Histidine metabolism
Organism: Pseudoalteromonas spongiae UST010723 006
15 reactions and 14 genes.
The model file names no subsystems; reactions are grouped by the subsystem or pathway that their identifiers have in BiGG, VMH, KEGG or MetaCyc, so a group may be only a fragment of its pathway.

reaction | equation | compartment | EC | gene rule | PMID
Phosphoribosylpyrophosphate synthetase | ATP + Alpha-D-Ribose 5-phosphate <-> AMP + H+ + 5-Phospho-alpha-D-ribose 1-diphosphate | cytosol | 2.7.6.1 | WP_010559033.1 | -
ATP phosphoribosyltransferase | ATP + 5-Phospho-alpha-D-ribose 1-diphosphate -> Diphosphate + 1-(5-Phosphoribosyl)-ATP | cytosol | 2.4.2.17 | WP_010559139.1 | -
Phosphoribosyl-ATP pyrophosphatase | H2O + 1-(5-Phosphoribosyl)-ATP -> H+ + Diphosphate + 1-(5-Phosphoribosyl)-AMP | cytosol | 3.6.1.31 | WP_010559132.1 | -
Phosphoribosyl-AMP cyclohydrolase | H2O + 1-(5-Phosphoribosyl)-AMP -> 1-(5-Phosphoribosyl)-5-[(5-phosphoribosylamino)methylideneamino]imidazole-4-carboxamide | cytosol | 3.5.4.19 | WP_010559132.1 | -
1-(5-phosphoribosyl)-5-[(5-phosphoribosylamino)methylideneamino)imidazole-4-carboxamide isomerase | 1-(5-Phosphoribosyl)-5-[(5-phosphoribosylamino)methylideneamino]imidazole-4-carboxamide <-> 5-[(5-phospho-1-deoxyribulos-1-ylamino)methylideneamino]-1-(5-phosphoribosyl)imidazole-4-carboxamide | cytosol | 5.3.1.16 | WP_010559134.1 or WP_021033041.1 | -
Imidazole-glycerol-3-phosphate synthase | L-Glutamine + 5-[(5-phospho-1-deoxyribulos-1-ylamino)methylideneamino]-1-(5-phosphoribosyl)imidazole-4-carboxamide -> 5-Amino-1-(5-Phospho-D-ribosyl)imidazole-4-carboxamide + D-erythro-1-(Imidazol-4-yl)glycerol 3-phosphate + L-Glutamate + H+ | cytosol | 4.1.3.- | WP_010559133.1 and WP_010559135.1 | -
Imidazoleglycerol-phosphate dehydratase | D-erythro-1-(Imidazol-4-yl)glycerol 3-phosphate -> H2O + 3-(Imidazol-4-yl)-2-oxopropyl phosphate | cytosol | 4.2.1.19 | WP_010559136.1 | -
Histidinol-phosphate transaminase | L-Glutamate + 3-(Imidazol-4-yl)-2-oxopropyl phosphate -> 2-Oxoglutarate + L-Histidinol phosphate | cytosol | 2.6.1.9 | WP_010559137.1 | -
Histidinol-phosphatase | H2O + L-Histidinol phosphate -> L-Histidinol + Phosphate | cytosol | 3.1.3.15 | WP_010559136.1 | -
Histidinol dehydrogenase | H2O + L-Histidinol + 2 NAD+ -> 3 H+ + L-Histidine + 2 NADH | cytosol | 1.1.1.23 | WP_010559138.1 | -
Histidase r | L-Histidine -> Ammonium + Urocanate | cytosol | 4.3.1.3 | WP_010558422.1 | -
Urocanase | H2O + Urocanate -> 4-Imidazolone-5-propanoate | cytosol | 4.2.1.49 | WP_010558421.1 | -
Imidazolonepropionase | H2O + 4-Imidazolone-5-propanoate -> H+ + N-Formimidoyl-L-glutamate | cytosol | 3.5.2.7 | WP_010561363.1 or WP_010562160.1 | -
FORGLUIH | 2 H+ + H2O + N-Formimidoyl-L-glutamate -> Ammonia + N-Formyl-L-glutamate | cytosol | 3.5.3.13 | - | -
N-Formyl-L-glutamate amidohydrolase | H2O + N-Formyl-L-glutamate -> Formate + L-Glutamate + 2 H+ | cytosol | 3.5.1.68 | - | -

Genes: WP_010559139.1, WP_010558422.1, WP_010559138.1, WP_010559136.1, WP_010559137.1, WP_010559133.1, WP_010559135.1, WP_010561363.1, WP_010562160.1, WP_010559132.1, WP_010559134.1, WP_021033041.1, WP_010559033.1, WP_010558421.1